Pentose phosphate pathway in Pseudoglutamicibacter albus UMB0715

Genome GCF_002871855.1 (Actinomycetota); 5 of 8 orthologous groups present.

- Pgl, 6-phosphogluconolactonase (COG0363; EC 3.1.1.31): CJ193_RS04605 (WP_101629748.1, 263 aa)
  6-phospho-D-glucono-1,5-lactone + H2O = 6-phospho-D-gluconate + H(+)
- Rpe, Ribulose-5-phosphate 3-epimerase (COG0036; EC 5.1.3.1): CJ193_RS01610 (WP_101630041.1, 224 aa)
  D-ribulose 5-phosphate = D-xylulose 5-phosphate
- RpiB, Ribose 5-phosphate isomerase B (COG0698; EC 5.3.1.6): CJ193_RS00380 (WP_101629404.1, 157 aa)
  aldehydo-D-ribose 5-phosphate = D-ribulose 5-phosphate
- TktA, Transketolase (COG0021; EC 2.2.1.1): CJ193_RS01285 (WP_101630094.1, 700 aa)
  D-sedoheptulose 7-phosphate + D-glyceraldehyde 3-phosphate = aldehydo-D-ribose 5-phosphate + D-xylulose 5-phosphate
- TalB, Transaldolase (COG0176; EC 2.2.1.2): CJ193_RS01290 (WP_101630093.1, 371 aa)
  D-sedoheptulose 7-phosphate + D-glyceraldehyde 3-phosphate = D-erythrose 4-phosphate + beta-D-fructose 6-phosphate
Not found in this genome: Zwf (COG0364), Gnd (COG0362), RpiA (COG0120)
